One subsystem of 16bestgem Ascophyllum nodosum MALE, a genome-scale metabolic model of Ascophyllum nodosum: 3 reactions and 33 genes.

- a long-chain fatty acid + CoA + ATP -> a long-chain fatty acyl-CoA + diphosphate + AMP in the cytosol. Palmitate:CoA ligase (AMP-forming), encoded by (A_nodosum_M_contig582_2_3 and A_nodosum_M_contig582_4_5) or (A_nodosum_M_contig4059_5_1) or (A_nodosum_M_contig4_71_2) or (A_nodosum_M_contig44_57_1) or (A_nodosum_M_contig298_31_1) or (A_nodosum_M_contig2028_25_1) or (A_nodosum_M_contig193_5_4) or (A_nodosum_M_contig83_13_1) or (A_nodosum_M_contig539_33_1 and A_nodosum_M_contig93_46_4 and A_nodosum_M_contig1862_5_2) or (A_nodosum_M_contig51_137_1) or (A_nodosum_M_contig4091_1_1) or (A_nodosum_M_contig582_4_5) or (A_nodosum_M_contig582_2_3).
- an acyl-CoA + a 2-lysophosphatidylcholine <-> a phosphatidylcholine + CoA in the cytosol. 1-acyl-sn-glycero-3-phosphocholine acyltransferase, encoded by (A_nodosum_M_contig355_38_1) or (A_nodosum_M_contig17_118_4) or (A_nodosum_M_contig774_12_1) or (A_nodosum_M_contig92_8_1 and A_nodosum_M_contig67_52_2) or (A_nodosum_M_contig919_11_1).
- a phosphatidylcholine + H2O -> a 2-lysophosphatidylcholine + a fatty acid + H+ in the cytosol. Lecithinase A, encoded by (A_nodosum_M_contig1042_22_1) or (A_nodosum_M_contig1116_10_3) or (A_nodosum_M_contig2980_5_1) or (A_nodosum_M_contig810_14_1) or (A_nodosum_M_contig50_118_1) or (A_nodosum_M_contig884_10_1) or (A_nodosum_M_contig407_13_1) or (A_nodosum_M_contig189_26_4) or (A_nodosum_M_contig1006_13_1 and A_nodosum_M_contig884_10_1 and A_nodosum_M_contig616_4_1) or (A_nodosum_M_contig1148_8_2) or (A_nodosum_M_contig52_101_1) or (A_nodosum_M_contig693_10_2) or (A_nodosum_M_contig1006_13_1 and A_nodosum_M_contig616_4_1).

Genes: A_nodosum_M_contig355_38_1, A_nodosum_M_contig17_118_4, A_nodosum_M_contig774_12_1, A_nodosum_M_contig92_8_1, A_nodosum_M_contig67_52_2, A_nodosum_M_contig919_11_1, A_nodosum_M_contig1042_22_1, A_nodosum_M_contig1116_10_3, A_nodosum_M_contig2980_5_1, A_nodosum_M_contig810_14_1, A_nodosum_M_contig50_118_1, A_nodosum_M_contig884_10_1, A_nodosum_M_contig407_13_1, A_nodosum_M_contig189_26_4, A_nodosum_M_contig1006_13_1, A_nodosum_M_contig616_4_1, A_nodosum_M_contig1148_8_2, A_nodosum_M_contig52_101_1, A_nodosum_M_contig693_10_2, A_nodosum_M_contig582_2_3, A_nodosum_M_contig582_4_5, A_nodosum_M_contig4059_5_1, A_nodosum_M_contig4_71_2, A_nodosum_M_contig44_57_1, A_nodosum_M_contig298_31_1, A_nodosum_M_contig2028_25_1, A_nodosum_M_contig193_5_4, A_nodosum_M_contig83_13_1, A_nodosum_M_contig539_33_1, A_nodosum_M_contig93_46_4, A_nodosum_M_contig1862_5_2, A_nodosum_M_contig51_137_1, A_nodosum_M_contig4091_1_1

Subsystem: phosphatidylcholine acyl editing